# Valine, leucine and isoleucine biosynthesis - Chryseobacterium fluminis
KEGG pathway cflu00290
Organism: Chryseobacterium fluminis (Prokaryotes > Bacteria > Bacteroidota > Chryseobacterium)
The steps and any description are KEGG's general ones. This genome's genes are matched to them by orthology.
Class: Metabolism > Amino acid metabolism

[Leucine biosynthesis, 2-oxoisovalerate => 2-oxoisocaproate (module M00432, complete in this genome)]
Step 1: 3-Methyl-2-oxobutanoic acid + Acetyl-CoA => alpha-Isopropylmalate. alpha-Isopropylmalate + CoA <=> Acetyl-CoA + 3-Methyl-2-oxobutanoic acid + H2O (R01213, EC 2.3.3.13). Catalysed by 2-isopropylmalate synthase: ODZ84_01985.
Step 2: alpha-Isopropylmalate <=> (2R,3S)-3-Isopropylmalate. alpha-Isopropylmalate <=> 2-Isopropylmaleate + H2O (R03968, EC 4.2.1.33). Catalysed by 3-isopropylmalate/(R)-2-methylmalate dehydratase large subunit: leuC (ODZ84_01990); 3-isopropylmalate/(R)-2-methylmalate dehydratase small subunit: leuD (ODZ84_01995). Then: (2R,3S)-3-Isopropylmalate <=> 2-Isopropylmaleate + H2O (R04001, EC 4.2.1.33). Catalysed by 3-isopropylmalate/(R)-2-methylmalate dehydratase large subunit: leuC; 3-isopropylmalate/(R)-2-methylmalate dehydratase small subunit: leuD.
Step 3: (2R,3S)-3-Isopropylmalate => 4-Methyl-2-oxopentanoate. (2R,3S)-3-Isopropylmalate + NAD+ <=> (2S)-2-Isopropyl-3-oxosuccinate + NADH + H+ (R04426, EC 1.1.1.85). Catalysed by 3-isopropylmalate dehydrogenase: leuB (ODZ84_02000). Then: 4-Methyl-2-oxopentanoate + CO2 <=> (2S)-2-Isopropyl-3-oxosuccinate (R01652). Non-enzymatic.

[Valine/isoleucine biosynthesis, pyruvate => valine / 2-oxobutanoate => isoleucine (module M00019, partly present)]
Step 1: Pyruvate => (S)-2-Acetolactate. (S)-2-Acetolactate + CO2 <=> 2 Pyruvate (R00226, EC 2.2.1.6). Catalysed by acetolactate synthase I/II/III large subunit: ilvB (ODZ84_01360); acetolactate synthase I/III small subunit: ilvN (ODZ84_01365).
Step 2: (S)-2-Acetolactate <=> 3-Hydroxy-3-methyl-2-oxobutanoic acid (R05071, EC 1.1.1.86). Catalysed by ketol-acid reductoisomerase: ilvC (ODZ84_01370).
Step 3: 3-Hydroxy-3-methyl-2-oxobutanoic acid <=> (R)-2,3-Dihydroxy-3-methylbutanoate. (R)-2,3-Dihydroxy-3-methylbutanoate + NADP+ <=> 3-Hydroxy-3-methyl-2-oxobutanoic acid + NADPH + H+ (R04440, EC 1.1.1.86). Catalysed by ketol-acid reductoisomerase: ilvC.
* Alternative to steps 2-3: (S)-2-Acetolactate => (R)-2,3-Dihydroxy-3-methylbutanoate. (R)-2,3-Dihydroxy-3-methylbutanoate + NADP+ <=> (S)-2-Acetolactate + NADPH + H+ (R04439, EC 1.1.1.86). Catalysed by ketol-acid reductoisomerase: ilvC.
Step 4: (R)-2,3-Dihydroxy-3-methylbutanoate => 3-Methyl-2-oxobutanoic acid. Reaction R04441. No gene is listed for this step.
Step 5: 3-Methyl-2-oxobutanoic acid => L-Valine. L-Valine + 2-Oxoglutarate <=> 3-Methyl-2-oxobutanoic acid + L-Glutamate (R01214, EC 2.6.1.42). Catalysed by branched-chain amino acid aminotransferase: ODZ84_00785, ODZ84_01350.
Step 6: New starting compound: 2-Oxobutanoate => (S)-2-Aceto-2-hydroxybutanoate. Pyruvate + 2-Oxobutanoate <=> (S)-2-Aceto-2-hydroxybutanoate + CO2 (R08648, EC 2.2.1.6). Catalysed by acetolactate synthase I/II/III large subunit: ilvB; acetolactate synthase I/III small subunit: ilvN.
Step 7: (S)-2-Aceto-2-hydroxybutanoate <=> (R)-3-Hydroxy-3-methyl-2-oxopentanoate (R05069, EC 1.1.1.86). Catalysed by ketol-acid reductoisomerase: ilvC.
Step 8: (R)-3-Hydroxy-3-methyl-2-oxopentanoate <=> (R)-2,3-Dihydroxy-3-methylpentanoate. (R)-2,3-Dihydroxy-3-methylpentanoate + NADP+ <=> (R)-3-Hydroxy-3-methyl-2-oxopentanoate + NADPH + H+ (R05068, EC 1.1.1.86). Catalysed by ketol-acid reductoisomerase: ilvC.
Step 9: (R)-2,3-Dihydroxy-3-methylpentanoate => (S)-3-Methyl-2-oxopentanoic acid. Reaction R05070. No gene is listed for this step.
Step 10: (S)-3-Methyl-2-oxopentanoic acid => L-Isoleucine. L-Isoleucine + 2-Oxoglutarate <=> (S)-3-Methyl-2-oxopentanoic acid + L-Glutamate (R02199, EC 2.6.1.42). Catalysed by branched-chain amino acid aminotransferase: ODZ84_00785, ODZ84_01350.

[Isoleucine biosynthesis, pyruvate => 2-oxobutanoate (module M00535, partly present)]
Step 1: Pyruvate => (R)-2-Methylmalate. Reaction R07399. No gene is listed for this step.
Step 2: (R)-2-Methylmalate => 2-Methylmaleate. (R)-2-Methylmalate <=> 2-Methylmaleate + H2O (R03896, EC 4.2.1.35). Catalysed by 3-isopropylmalate/(R)-2-methylmalate dehydratase large subunit: leuC; 3-isopropylmalate/(R)-2-methylmalate dehydratase small subunit: leuD.
Step 3: 2-Methylmaleate => D-erythro-3-Methylmalate. 2-Methylmaleate + H2O <=> D-erythro-3-Methylmalate (R03898, EC 4.2.1.35). Catalysed by 3-isopropylmalate/(R)-2-methylmalate dehydratase large subunit: leuC; 3-isopropylmalate/(R)-2-methylmalate dehydratase small subunit: leuD.
Step 4: D-erythro-3-Methylmalate => 2-Oxobutanoate. 2-Oxobutanoate + CO2 + NADH + H+ <=> D-erythro-3-Methylmalate + NAD+ (R00994, EC 1.1.1.85). Catalysed by 3-isopropylmalate dehydrogenase: leuB.

[Further reactions]
* L-Threonine => 2-Oxobutanoate. L-Threonine <=> 2-Oxobutanoate + Ammonia (R00996, EC 4.3.1.19). Catalysed by threonine dehydratase: ilvA (ODZ84_01375).
* L-Leucine <=> 4-Methyl-2-oxopentanoate. L-Leucine + 2-Oxoglutarate <=> 4-Methyl-2-oxopentanoate + L-Glutamate (R01090, EC 2.6.1.42). Catalysed by branched-chain amino acid aminotransferase: ODZ84_00785, ODZ84_01350.

[Modules complete in this genome]
* Leucine biosynthesis, 2-oxoisovalerate => 2-oxoisocaproate (M00432)
